ethanol degradation II

Organism: Brassica oleracea var. capitata
Source: Boleracea_capitataCyc enzyme list, placed on PMN pathways by enzyme name (computationally predicted pathway/genome database)

Reactions in order:
1. ethanol + NAD+ <=> acetaldehyde + NADH + H+ (EC 1.1.1.1; ALCOHOL-DEHYDROG-RXN)
   enzyme: alcohol dehydrogenase, encoded by Bol044773, Bol011073, Bol022198, Bol020882, Bol016436, Bol005612, Bol027580, Bol039817, Bol028486
2. acetaldehyde + H2O + NAD+ => acetate + NADH + 2 H+ (EC 1.2.1.3; RXN66-3)
   no enzyme is linked to this step in the database
3. coenzyme A + acetate + ATP <=> acetyl-CoA + diphosphate + AMP (EC 6.2.1.1; ACETATE--COA-LIGASE-RXN)
   enzyme: acetyl-CoA synthetase (AMP-forming), encoded by Bol036897, Bol017073, Bol039040

Genes (12): Bol044773, Bol011073, Bol022198, Bol020882, Bol016436, Bol005612, Bol027580, Bol039817, Bol028486, Bol036897, Bol017073, Bol039040

Identifier: PWY66-21
Pathway class: Ethanol Degradation
Evidence in the reference record: computational

Summary (from the reference record of this pathway):
Trees, unlike herbaceous and lower plants, seem to have constitutively high levels of alcohol dehydrogenase activity in their leaves. Ethanol, the substrate for this enzyme, has been detected in the xylem sap of poplar [PMID 16666209], and ethanol levels in the transpiration stream may rise after fermentation occurs in flooded roots. Trees may use alcohol dehydrogenase-dependent oxidative ethanol degradation to recover the carbon and energy that are invested in ethanol production [PMID 12231807]. There is good evidence for the existence of this pathway in poplar. First of all, when radiolabeled ethanol is applied to exised leaves, labeled acetate is produced [PMID 12231807]. This could be achieved using alcohol dehydrogenase (depicted in this pathway) or catalase as shown in ethanol degradation IV. Alcohol dehydrogenase activity can be detected in poplar leaves, stems, and roots [PMID 16665586, 16666209], indicating that this version of the pathway is likely to exist. In humans, this ethanol degradation pathway begins with conversion of ethanol to acetaldehyde by cytosolic alcohol dehydrogenase. The resulting acetaldehyde passes into the mitochondrial compartment where it is converted to acetate (by mitochondrial aldehyde dehydrogenase).. Plants have both cytosolic and mitochondrial aldehyde dehydrogenases [PMID 16656475] and it is not clear what subcellular movements of intermediate compounds occur in poplar. Experimental support for the last step in this pathway has also been obtained. Labeled TCA cycle intermediates can be identified during ethanol feeding experiments, which is consistent with the labeled acetate being converted to acetyl-CoA and then fed into primary metabolism [PMID 12231807]. Four distinct human ethanol degradation pathways have been described - three oxidative pathways and one nonoxidative pathway (see MetaCyc). The exact set of ethanol degradation mechanisms present in poplar trees have not yet been determined.
